Amino acids and related molecules in Microbacterium yannicii PS01
Subsystem of EMBL GEMs Microbacterium yannicii PS01, a genome-scale metabolic model of Microbacterium yannicii PS01. It holds 7 reactions and 6 genes.
The model file names no subsystems; reactions are grouped by the subsystem or pathway that their identifiers have in BiGG, VMH, KEGG or MetaCyc, so a group may be only a fragment of its pathway.

reaction | equation | compartment | EC | gene rule | PMID
Acetylornithine deacetylase | N2-Acetyl-L-ornithine + H2O -> Acetate + L Ornithine | cytosol | 3.5.1.14, 3.5.1.16 | WP_019179240.1 | -
Ornithine transaminase | 2-Oxoglutarate + L Ornithine -> L-Glutamate + L-Glutamate 5-semialdehyde | cytosol | 2.6.1.13 | WP_019181820.1 | -
Arginase | L-Arginine + H2O -> Urea + L Ornithine | cytosol | 3.5.3.1 | WP_083866134.1 | -
Dihydroxy acid dehydratase  2 3 dihydroxy 3 methylpentanoate | (R)-2,3-Dihydroxy-3-methylpentanoate -> H2O + R 2 Oxo 3 methylpentanoate | cytosol | - | WP_019179599.1 | -
Isoleucine dehydrogenase | H2O + L-Isoleucine + Nicotinamide adenine dinucleotide <-> H+ + Nicotinamide adenine dinucleotide - reduced + Ammonium + R 2 Oxo 3 methylpentanoate | cytosol | 1.4.1.20, 1.4.1.9 | WP_019181019.1 | -
Formimidoylglutamase | H2O + N-Formimidoyl-L-glutamate -> L-Glutamate + Formamide | cytosol | 3.5.3.8 | WP_019181031.1 | -
O succinylhomoserine lyase  methanethiol | O-Succinyl-L-homoserine + Methanethiol -> H+ + L-Methionine + Succinate | cytosol | 4.2.99.9 | - | -

Genes: WP_019179240.1, WP_083866134.1, WP_019179599.1, WP_019181031.1, WP_019181019.1, WP_019181820.1